Organism: Maribacter litoralis. Proteins placed by automatic annotation (unreviewed entries).

Sub-pathway: L-serine from 3-phospho-D-glycerate
Step 1 of 3: phosphoglycerate dehydrogenase (EC 1.1.1.95); 2-oxoglutarate reductase (EC 1.1.1.399). Genes: MARI151_60723 (A0A653XWF5)
  (2R)-3-phosphoglycerate + NAD(+) = 3-phosphooxypyruvate + NADH + H(+) [RHEA:12641]
  (R)-2-hydroxyglutarate + NAD(+) = 2-oxoglutarate + NADH + H(+) [RHEA:49612]
Step 2 of 3: phosphoserine transaminase (EC 2.6.1.52). Genes: serC (MARI151_60262, A0A653WJV2)
  O-phospho-L-serine + 2-oxoglutarate = 3-phosphooxypyruvate + L-glutamate [RHEA:14329]
  4-(phosphooxy)-L-threonine + 2-oxoglutarate = (R)-3-hydroxy-2-oxo-4-phosphooxybutanoate + L-glutamate [RHEA:16573]

Pathway: L-serine biosynthesis (amino-acid biosynthesis) in Maribacter litoralis.
